UDP-N-acetyl-alpha-D-glucosamine biosynthesis in Pseudochrobactrum saccharolyticum

Class: Nucleotide-sugar biosynthesis. Proteins placed by automatic annotation (unreviewed entries).

Sub-pathway: UDP-N-acetyl-alpha-D-glucosamine from N-acetyl-alpha-D-glucosamine 1-phosphate
Step 1 of 1: UDP-N-acetylglucosamine diphosphorylase (EC 2.7.7.23); glucosamine-1-phosphate N-acetyltransferase (EC 2.3.1.157). Genes: glmU (HNQ68_001357, A0A7W8AKP2)
  N-acetyl-alpha-D-glucosamine 1-phosphate + UTP + H(+) = UDP-N-acetyl-alpha-D-glucosamine + diphosphate [RHEA:13509]
  alpha-D-glucosamine 1-phosphate + acetyl-CoA = N-acetyl-alpha-D-glucosamine 1-phosphate + CoA + H(+) [RHEA:13725]
